Gluconeogenesis in Kitasatospora gansuensis

Class: Carbohydrate biosynthesis. Proteins placed by automatic annotation (unreviewed entries).

Member: phosphoenolpyruvate carboxykinase (GTP) (EC 4.1.1.32). Genes: pckG (F4556_002741, A0A7W7WHG9)
  oxaloacetate + GTP = phosphoenolpyruvate + GDP + CO2 [RHEA:10388]
Member: fructose-bisphosphatase (EC 3.1.3.11). Genes: F4556_000797 (A0A7W7S818), F4556_002721 (A0A7W7SD51)
  beta-D-fructose 1,6-bisphosphate + H2O = beta-D-fructose 6-phosphate + phosphate [RHEA:11064]
Member: glucose-6-phosphate isomerase (EC 5.3.1.9). Genes: pgi (F4556_004712, A0A7W7SFL0)
  alpha-D-glucose 6-phosphate = beta-D-fructose 6-phosphate [RHEA:11816]
Member: triose-phosphate isomerase (EC 5.3.1.1). Genes: tpiA (F4556_001900, A0A7W7WH60)
  D-glyceraldehyde 3-phosphate = dihydroxyacetone phosphate [RHEA:18585]
